Selenocysteinyl-tRNA(Sec) biosynthesis in Brevibacillus gelatini

Class: Aminoacyl-tRNA biosynthesis. Proteins placed by automatic annotation (unreviewed entries).

Sub-pathway: L-seryl-tRNA(Sec) from L-serine and tRNA(Sec)
Step 1 of 1: serine--tRNA ligase (EC 6.1.1.11). Genes: serS (EDM57_12965, A0A3M8AY71)
  tRNA(Sec) + L-serine + ATP = L-seryl-tRNA(Sec) + AMP + diphosphate + H(+) [RHEA:42580]
  tRNA(Ser) + L-serine + ATP = L-seryl-tRNA(Ser) + AMP + diphosphate + H(+) [RHEA:12292]
